Organism: Parazoarcus communis TSPY31, genome GCF_003111645.1 (Betaproteobacteria); 9 of 9 orthologous groups of one pathway present.

- LpxA, Acyl-[acyl carrier protein]--UDP-N-acetylglucosamine O-acyltransferase (COG1043; EC 2.3.1.129): CEW83_RS04730 (WP_108948307.1, 256 aa)
  a (3R)-hydroxyacyl-[ACP] + UDP-N-acetyl-alpha-D-glucosamine = a UDP-3-O-[(3R)-3-hydroxyacyl]-N-acetyl-alpha-D-glucosamine + holo-[ACP]
- LpxC, UDP-3-O-acyl-N-acetylglucosamine deacetylase (COG0774; EC 3.5.1.108): CEW83_RS18465 (WP_108951517.1, 307 aa)
  a UDP-3-O-[(3R)-3-hydroxyacyl]-N-acetyl-alpha-D-glucosamine + H2O = a UDP-3-O-[(3R)-3-hydroxyacyl]-alpha-D-glucosamine + acetate
- LpxD, UDP-3-O-[3-hydroxymyristoyl] glucosamine N-acyltransferase (COG1044; EC 2.3.1.191): CEW83_RS04740 (WP_108948309.1, 341 aa), CEW83_RS19890 (WP_108950906.1, 210 aa)
  a UDP-3-O-[(3R)-3-hydroxyacyl]-alpha-D-glucosamine + a (3R)-hydroxyacyl-[ACP] = a UDP-2-N,3-O-bis[(3R)-3-hydroxyacyl]-alpha-D-glucosamine + holo-[ACP] + H(+)
- LpxB, Lipid A disaccharide synthetase (COG0763; EC 2.4.1.182): CEW83_RS04725 (WP_108948306.1, 387 aa)
  a lipid X + a UDP-2-N,3-O-bis[(3R)-3-hydroxyacyl]-alpha-D-glucosamine = a lipid A disaccharide + UDP + H(+)
- LpxK, Tetraacyldisaccharide-1-P 4'-kinase (Lipid A 4'-kinase) (COG1663; EC 2.7.1.130): CEW83_RS08095 (WP_108948885.1, 337 aa)
  a lipid A disaccharide + ATP = a lipid IVA + ADP + H(+)
- KdsA, 3-deoxy-D-manno-octulosonic acid (KDO) 8-phosphate synthase (COG2877; EC 2.5.1.55): CEW83_RS01290 (WP_108947729.1, 279 aa)
  D-arabinose 5-phosphate + phosphoenolpyruvate + H2O = 3-deoxy-alpha-D-manno-2-octulosonate-8-phosphate + phosphate
- KdsB, CMP-2-keto-3-deoxyoctulosonic acid synthetase (COG1212; EC 2.7.7.38): CEW83_RS08085 (WP_108948883.1, 255 aa)
  3-deoxy-alpha-D-manno-oct-2-ulosonate + CTP = CMP-3-deoxy-beta-D-manno-octulosonate + diphosphate
- KdtA, 3-deoxy-D-manno-octulosonic-acid transferase (COG1519; EC 2.4.99.12;EC 2.4.99.13): CEW83_RS11600 (WP_108949481.1, 419 aa)
  a lipid IVA + CMP-3-deoxy-beta-D-manno-octulosonate = an alpha-Kdo-(2->6)-lipid IVA + CMP + H(+); an alpha-Kdo-(2->6)-lipid IVA + CMP-3-deoxy-beta-D-manno-octulosonate = an alpha-Kdo-(2->4)-alpha-Kdo-(2->6)-lipid IVA + CMP + H(+)
- LpxP, Palmitoleoyl-ACP: Kdo2-lipid-IV acyltransferase (COG1560; EC 2.3.1.242): CEW83_RS19755 (WP_108950880.1, 288 aa), CEW83_RS19760 (WP_108950881.1, 291 aa)
  (9Z)-hexadecenoyl-[ACP] + alpha-Kdo-(2->4)-alpha-Kdo-(2->6)-lipid IVA (E. coli) = (9Z)-hexadecenoyl-(Kdo)2-lipid IVA (E. coli) + holo-[ACP]

Pathway or system: Lipid A biosynthesis.
